One subsystem of EMBL GEMs Campylobacter cuniculorum DSM 23162 LMG 24588, a genome-scale metabolic model of Campylobacter cuniculorum DSM 23162 LMG 24588: 17 reactions and 14 genes.
The model file names no subsystems; reactions are grouped by the subsystem or pathway that their identifiers have in BiGG, VMH, KEGG or MetaCyc, so a group may be only a fragment of its pathway.

- N-Acetyl-L-glutamate + ATP => N-Acetyl-L-glutamyl 5-phosphate + ADP in the cytosol. Acetylglutamate kinase (EC 2.7.2.8), encoded by WP_027305822.1.
- N-Acetyl-L-glutamate 5-semialdehyde + NADP+ + Phosphate <=> N-Acetyl-L-glutamyl 5-phosphate + H+ + NADPH in the cytosol. N-acetyl-g-glutamyl-phosphate reductase (EC 1.2.1.38), encoded by WP_027305825.1.
- N2-Acetyl-L-ornithine + 2-Oxoglutarate <=> N-Acetyl-L-glutamate 5-semialdehyde + L-Glutamate in the cytosol. Acetylornithine transaminase (EC 2.6.1.11), encoded by WP_027305821.1.
- ATP + L-Glutamate => ADP + L-Glutamate 5-phosphate in the cytosol. Glutamate 5-kinase (EC 2.7.2.11), encoded by WP_027306310.1.
- L-Glutamate 5-phosphate + H+ + NADPH => L-Glutamate 5-semialdehyde + NADP+ + Phosphate in the cytosol. Glutamate-5-semialdehyde dehydrogenase (EC 1.2.1.41), encoded by WP_027306520.1.
- L-Glutamate 5-semialdehyde => 1-Pyrroline-5-carboxylate + H+ + H2O in the cytosol. L-glutamate 5-semialdehyde dehydratase (spontaneous), spontaneous (no gene).
- 1-Pyrroline-5-carboxylate + 2 H2O + NAD+ => L-Glutamate + H+ + NADH in the cytosol. 1-pyrroline-5-carboxylate dehydrogenase (EC 1.5.1.12), encoded by WP_027305168.1.
- 1-Pyrroline-5-carboxylate + 2 H+ + NADPH => NADP+ + L-Proline in the cytosol. Pyrroline-5-carboxylate reductase (EC 1.5.1.2), encoded by WP_027305521.1.
- FAD + L-Proline => 1-Pyrroline-5-carboxylate + FADH2 + H+ in the cytosol. Proline dehydrogenase (EC 1.5.99.8), encoded by WP_027305168.1.
- 2 ATP + L-Glutamine + H2O + Bicarbonate => 2 ADP + Carbamoyl phosphate + L-Glutamate + 2 H+ + Phosphate in the cytosol. Carbamoyl-phosphate synthase (glutamine-hydrolysing) (EC 6.3.5.5), encoded by WP_027304946.1 and WP_027305194.1.
- Carbamoyl phosphate + Ornithine <=> L-Citrulline + H+ + Phosphate in the cytosol. Ornithine carbamoyltransferase (EC 2.1.3.3), encoded by WP_027306169.1.
- L-Aspartate + ATP + L-Citrulline => AMP + N(omega)-(L-Arginino)succinate + H+ + Diphosphate in the cytosol. Argininosuccinate synthase (EC 6.3.4.5), encoded by WP_027305706.1.
- N(omega)-(L-Arginino)succinate <=> L-Arginine + Fumarate in the cytosol. Argininosuccinate lyase (EC 4.3.2.1), encoded by WP_027306441.1.
- L-Arginine + H+ => Agmatine + CO2 in the cytosol. Arginine decarboxylase (EC 4.1.1.19), encoded by WP_035176006.1.
- 2-Oxoglutarate + Ornithine => L-Glutamate + L-Glutamate 5-semialdehyde in the cytosol. Ornithine transaminase (EC 2.6.1.13), encoded by WP_027305821.1.
- Glutathionylspermidine + H2O => Reduced glutathione + Spermidine in the cytosol. Glutathionylspermidine amidase (EC 3.5.1.-, 3.5.1.78), encoded by WP_027305768.1.
- ATP + Reduced glutathione + Spermidine => ADP + Glutathionylspermidine + H+ + Phosphate in the cytosol. Glutathionylspermidine synthetase (EC 6.3.1.8, 6.3.1.9), encoded by WP_027305768.1.

Genes: WP_027305822.1, WP_027305821.1, WP_027305825.1, WP_035176006.1, WP_027306441.1, WP_027305706.1, WP_027304946.1, WP_027305194.1, WP_027306520.1, WP_027306310.1, WP_027305768.1, WP_027306169.1, WP_027305168.1, WP_027305521.1

Subsystem: Arginine and proline metabolism